Pathway: RNA degradation - Martelella endophytica
KEGG pathway mey03018
Organism: Martelella endophytica (Prokaryotes > Bacteria > Alphaproteobacteria > Martelella)
Derived from the reference map by orthology, which does not show that the pathway is active here.
Class: Genetic Information Processing > Folding, sorting and degradation

Genes:
  TM49_20845: RNA pyrophosphohydrolase [K08311; EC 3.6.1.-]
  TM49_13015: ribonuclease [K08300; EC 3.1.26.12]
  eno (TM49_16635): enolase [K01689; EC 4.2.1.11]
  TM49_21100: polynucleotide phosphorylase/polyadenylase [K00962; EC 2.7.7.8]
  TM49_02180: RNA helicase [K11927; EC 5.6.2.7]
  TM49_21465: ribonuclease R [K12573; EC 3.1.13.1]
  TM49_14290: ATP-dependent DNA helicase RecQ [K03654; EC 5.6.2.4]
  TM49_04930: transcription termination factor Rho [K03628]
  TM49_13505: beta-lactamase [K12574; EC 3.1.-.-]
  dnaK (TM49_06300): molecular chaperone DnaK [K04043]
  groEL (TM49_11510): molecular chaperone GroEL [K04077; EC 5.6.1.7]
  TM49_16520: RNA-binding protein Hfq [K03666]
  TM49_10705: polyphosphate kinase [K00937; EC 2.7.4.1]
  TM49_10320: poly(A) polymerase [K00970; EC 2.7.7.19]
